# 27 > 6 > 2 > 4 > 2 > 3

Organism: Solanum tuberosum
Source: MapMan bin assignment (Mercator4 v7, UniTato)

Genes assigned to this bin (1):
- Soltu.DM.11G012520

Identifier: 27.6.2.4.2.3
Parent bin: Multi-process regulation > phosphoinositide signalling > phosphoinositide homeostasis > phosphatidylinositol 5-kinase activities > PIKfyve lipid kinase complex
